Hydrogen sulfide biosynthesis in Paenactinomyces guangxiensis

Class: Sulfur metabolism. Proteins placed by automatic annotation (unreviewed entries).

Sub-pathway: sulfite from sulfate
Step 1 of 3: sulfate adenylyltransferase (EC 2.7.7.4). Genes: sat (H1191_00455, A0A7W2A7G7)
  sulfate + ATP + H(+) = adenosine 5'-phosphosulfate + diphosphate [RHEA:18133]
Step 2 of 3: adenylyl-sulfate kinase (EC 2.7.1.25). Genes: cysC (H1191_09165, A0A7W1WR20)
  adenosine 5'-phosphosulfate + ATP = 3'-phosphoadenylyl sulfate + ADP + H(+) [RHEA:24152]
